Organism: Haliscomenobacter hydrossis DSM 1100. Proteins placed by automatic annotation (unreviewed entries).

Sub-pathway: D-glyceraldehyde 3-phosphate and glycerone phosphate from D-glucose
Step 2 of 4: glucose-6-phosphate isomerase (EC 5.3.1.9). Genes: pgi (Halhy_5970, F4L0C0)
  alpha-D-glucose 6-phosphate = beta-D-fructose 6-phosphate [RHEA:11816]
Step 3 of 4: 6-phosphofructokinase (EC 2.7.1.11). Genes: pfkA (Halhy_0075, F4KSM4), pfkA (Halhy_2810, F4L317)
  beta-D-fructose 6-phosphate + ATP = beta-D-fructose 1,6-bisphosphate + ADP + H(+) [RHEA:16109]
Step 4 of 4: fructose-bisphosphate aldolase (EC 4.1.2.13). Genes: Halhy_5881 (F4KZ50)
  beta-D-fructose 1,6-bisphosphate = D-glyceraldehyde 3-phosphate + dihydroxyacetone phosphate [RHEA:14729]

Sub-pathway: D-glyceraldehyde 3-phosphate from glycerone phosphate
Step 1 of 1: triose-phosphate isomerase (EC 5.3.1.1). Genes: tpiA (Halhy_5239, F4L605)
  D-glyceraldehyde 3-phosphate = dihydroxyacetone phosphate [RHEA:18585]

Sub-pathway: pyruvate from D-glyceraldehyde 3-phosphate
Step 2 of 5: phosphoglycerate kinase (EC 2.7.2.3). Genes: pgk (Halhy_0661, F4L1M5)
  (2R)-3-phosphoglycerate + ATP = (2R)-3-phospho-glyceroyl phosphate + ADP [RHEA:14801]
Step 3 of 5: phosphoglycerate mutase (2,3-diphosphoglycerate-dependent) (EC 5.4.2.11); phosphoglycerate mutase (2,3-diphosphoglycerate-independent) (EC 5.4.2.12). Genes: gpmI (Halhy_3509, F4KWM4)
  (2R)-2-phosphoglycerate = (2R)-3-phosphoglycerate [RHEA:15901]
Step 4 of 5: phosphopyruvate hydratase (EC 4.2.1.11). Genes: eno (Halhy_4777, F4KXV2)
  (2R)-2-phosphoglycerate = phosphoenolpyruvate + H2O [RHEA:10164]
Step 5 of 5: pyruvate kinase (EC 2.7.1.40). Genes: Halhy_5818 (F4KY16), Halhy_3007 (F4L6N9)
  pyruvate + ATP = phosphoenolpyruvate + ADP + H(+) [RHEA:18157]

Pathway: glycolysis (carbohydrate degradation) in Haliscomenobacter hydrossis DSM 1100.
